Fatty acid biosynthesis - Marisediminicola antarctica
KEGG pathway mant00061
Organism: Marisediminicola antarctica (Prokaryotes > Bacteria > Actinomycetota > Marisediminicola)
The steps and any description are KEGG's general ones. This genome's genes are matched to them by orthology.
Class: Metabolism > Lipid metabolism

## Fatty acid biosynthesis, initiation (module M00082, partly present)
Step 1: Acetyl-CoA <=> Malonyl-CoA. ATP + Acetyl-CoA + HCO3- <=> ADP + Orthophosphate + Malonyl-CoA (R00742, EC 6.4.1.2). Catalysed by acetyl-CoA/propionyl-CoA/long-chain acyl-CoA carboxylase, biotin carboxylase, biotin carboxyl carrier protein: BHD05_00055.
Step 2: Malonyl-CoA => Malonyl-[acyl-carrier protein]. Malonyl-CoA + Acyl-carrier protein <=> CoA + Malonyl-[acyl-carrier protein] (R01626, EC 2.3.1.39). Catalysed by [acyl-carrier-protein] S-malonyltransferase: BHD05_09800.
Step 3: From the substrate of step 1: Acetyl-CoA => Acetyl-[acyl-carrier protein]. Reaction R01624. No gene is listed for this step.
Step 4: Acetyl-[acyl-carrier protein] + Malonyl-[acyl-carrier protein] => Acetoacetyl-[acp]. Acetyl-[acyl-carrier protein] + Malonyl-[acyl-carrier protein] <=> Acetoacetyl-[acp] + CO2 + Acyl-carrier protein (R04355, EC 2.3.1.179). Catalysed by 3-oxoacyl-[acyl-carrier-protein] synthase II: BHD05_09785.
  Alternative to steps 3-4: Acetyl-CoA + Malonyl-[acyl-carrier protein] => Acetoacetyl-[acp]. Acetyl-CoA + Malonyl-[acyl-carrier protein] <=> Acetoacetyl-[acp] + CoA + CO2 (R10707, EC 2.3.1.180). Catalysed by 3-oxoacyl-[acyl-carrier-protein] synthase III: BHD05_09795.

## Further reactions
  Acetoacetyl-[acp] <=> (3R)-3-Hydroxybutanoyl-[acyl-carrier protein]. (3R)-3-Hydroxybutanoyl-[acyl-carrier protein] + NADP+ <=> Acetoacetyl-[acp] + NADPH + H+ (R04533, EC 1.1.1.100). Catalysed by 3-oxoacyl-[acyl-carrier protein] reductase: BHD05_02825, BHD05_10750, BHD05_14035.
  Butyryl-[acp] + Malonyl-[acyl-carrier protein] => 3-Oxohexanoyl-[acp]. Butyryl-[acp] + Malonyl-[acyl-carrier protein] <=> 3-Oxohexanoyl-[acp] + CO2 + Acyl-carrier protein (R04952, EC 2.3.1.179). Catalysed by 3-oxoacyl-[acyl-carrier-protein] synthase II: BHD05_09785.
  3-Oxohexanoyl-[acp] <=> (3R)-3-Hydroxyhexanoyl-[acyl-carrier protein]. (3R)-3-Hydroxyhexanoyl-[acyl-carrier protein] + NADP+ <=> 3-Oxohexanoyl-[acp] + NADPH + H+ (R04953, EC 1.1.1.100). Catalysed by 3-oxoacyl-[acyl-carrier protein] reductase: BHD05_02825, BHD05_10750, BHD05_14035.
  Hexanoyl-[acp] + Malonyl-[acyl-carrier protein] => 3-Oxooctanoyl-[acp]. Hexanoyl-[acp] + Malonyl-[acyl-carrier protein] <=> 3-Oxooctanoyl-[acp] + CO2 + Acyl-carrier protein (R04957, EC 2.3.1.179). Catalysed by 3-oxoacyl-[acyl-carrier-protein] synthase II: BHD05_09785.
  3-Oxooctanoyl-[acp] <=> (3R)-3-Hydroxyoctanoyl-[acyl-carrier protein]. (3R)-3-Hydroxyoctanoyl-[acyl-carrier protein] + NADP+ <=> 3-Oxooctanoyl-[acp] + NADPH + H+ (R04536, EC 1.1.1.100). Catalysed by 3-oxoacyl-[acyl-carrier protein] reductase: BHD05_02825, BHD05_10750, BHD05_14035.
  Octanoyl-[acp] + Malonyl-[acyl-carrier protein] => 3-Oxodecanoyl-[acp]. Octanoyl-[acp] + Malonyl-[acyl-carrier protein] <=> 3-Oxodecanoyl-[acp] + CO2 + Acyl-carrier protein (R04960, EC 2.3.1.179). Catalysed by 3-oxoacyl-[acyl-carrier-protein] synthase II: BHD05_09785.
  3-Oxodecanoyl-[acp] <=> (3R)-3-Hydroxydecanoyl-[acyl-carrier protein]. (3R)-3-Hydroxydecanoyl-[acyl-carrier protein] + NADP+ <=> 3-Oxodecanoyl-[acp] + NADPH (R04534, EC 1.1.1.100). Catalysed by 3-oxoacyl-[acyl-carrier protein] reductase: BHD05_02825, BHD05_10750, BHD05_14035.
  Decanoyl-[acp] + Malonyl-[acyl-carrier protein] => 3-Oxododecanoyl-[acp]. Decanoyl-[acp] + Malonyl-[acyl-carrier protein] <=> 3-Oxododecanoyl-[acp] + CO2 + Acyl-carrier protein (R04963, EC 2.3.1.179). Catalysed by 3-oxoacyl-[acyl-carrier-protein] synthase II: BHD05_09785.
  3-Oxododecanoyl-[acp] <=> (3R)-3-Hydroxydodecanoyl-[acyl-carrier protein]. (3R)-3-Hydroxydodecanoyl-[acyl-carrier protein] + NADP+ <=> 3-Oxododecanoyl-[acp] + NADPH + H+ (R04964, EC 1.1.1.100). Catalysed by 3-oxoacyl-[acyl-carrier protein] reductase: BHD05_02825, BHD05_10750, BHD05_14035.
  Dodecanoyl-[acyl-carrier protein] + Malonyl-[acyl-carrier protein] => 3-Oxotetradecanoyl-[acp]. Dodecanoyl-[acyl-carrier protein] + Malonyl-[acyl-carrier protein] <=> 3-Oxotetradecanoyl-[acp] + CO2 + Acyl-carrier protein (R04726, EC 2.3.1.179). Catalysed by 3-oxoacyl-[acyl-carrier-protein] synthase II: BHD05_09785.
  3-Oxotetradecanoyl-[acp] <=> (3R)-3-Hydroxytetradecanoyl-[acyl-carrier protein]. (3R)-3-Hydroxytetradecanoyl-[acyl-carrier protein] + NADP+ <=> 3-Oxotetradecanoyl-[acp] + NADPH + H+ (R04566, EC 1.1.1.100). Catalysed by 3-oxoacyl-[acyl-carrier protein] reductase: BHD05_02825, BHD05_10750, BHD05_14035.
  Tetradecanoyl-[acp] + Malonyl-[acyl-carrier protein] => 3-Oxohexadecanoyl-[acp]. Tetradecanoyl-[acp] + Malonyl-[acyl-carrier protein] <=> 3-Oxohexadecanoyl-[acp] + CO2 + Acyl-carrier protein (R04968, EC 2.3.1.179). Catalysed by 3-oxoacyl-[acyl-carrier-protein] synthase II: BHD05_09785.
  3-Oxohexadecanoyl-[acp] <=> (3R)-3-Hydroxypalmitoyl-[acyl-carrier protein]. (3R)-3-Hydroxypalmitoyl-[acyl-carrier protein] + NADP+ <=> 3-Oxohexadecanoyl-[acp] + NADPH + H+ (R04543, EC 1.1.1.100). Catalysed by 3-oxoacyl-[acyl-carrier protein] reductase: BHD05_02825, BHD05_10750, BHD05_14035.
  Hexadecanoic acid => Palmitoyl-CoA. ATP + Hexadecanoic acid + CoA <=> AMP + Palmitoyl-CoA + Diphosphate (R01280, EC 6.2.1.3). Catalysed by long-chain-fatty-acid---CoA ligase: BHD05_02675, BHD05_03120, BHD05_05950, BHD05_11675, BHD05_12360.
  Acyl-[acyl-carrier protein] + Malonyl-[acyl-carrier protein] => 3-Oxoacyl-[acyl-carrier protein]. Acyl-[acyl-carrier protein] + Malonyl-[acyl-carrier protein] <=> 3-Oxoacyl-[acyl-carrier protein] + CO2 + Acyl-carrier protein (R02768, EC 2.3.1.179). Catalysed by 3-oxoacyl-[acyl-carrier-protein] synthase II: BHD05_09785.
  3-Oxoacyl-[acyl-carrier protein] <=> (3R)-3-Hydroxyacyl-[acyl-carrier protein]. (3R)-3-Hydroxyacyl-[acyl-carrier protein] + NADP+ <=> 3-Oxoacyl-[acyl-carrier protein] + NADPH + H+ (R02767, EC 1.1.1.100). Catalysed by 3-oxoacyl-[acyl-carrier protein] reductase: BHD05_02825, BHD05_10750, BHD05_14035.
  Hexadecanoyl-[acp] + Malonyl-[acyl-carrier protein] => 3-Oxostearoyl-[acp]. Hexadecanoyl-[acp] + Malonyl-[acyl-carrier protein] <=> 3-Oxostearoyl-[acp] + Acyl-carrier protein + CO2 (R07762, EC 2.3.1.179). Catalysed by 3-oxoacyl-[acyl-carrier-protein] synthase II: BHD05_09785.
  3-Oxostearoyl-[acp] <=> (3R)-3-Hydroxyoctadecanoyl-[acyl-carrier protein]. 3-Oxostearoyl-[acp] + NADPH + H+ <=> (3R)-3-Hydroxyoctadecanoyl-[acyl-carrier protein] + NADP+ (R07763, EC 1.1.1.100). Catalysed by 3-oxoacyl-[acyl-carrier protein] reductase: BHD05_02825, BHD05_10750, BHD05_14035.
  Long-chain fatty acid => Long-chain acyl-CoA. ATP + Long-chain fatty acid + CoA <=> AMP + Diphosphate + Long-chain acyl-CoA (R00390, EC 6.2.1.3). Catalysed by long-chain-fatty-acid---CoA ligase: BHD05_02675, BHD05_03120, BHD05_05950, BHD05_11675, BHD05_12360.

## Other genes on the map
  BHD05_09790: acyl carrier protein [K02078]

## Modules complete in this genome
  beta-Oxidation, acyl-CoA synthesis (M00086)
